Valine, leucine and isoleucine degradation in Azospirillum sp. (strain B510)
Subsystem of Path2Models BMID000000141820, a genome-scale metabolic model of Azospirillum sp. (strain B510). It holds 30 reactions and 67 genes.
The model assigns no subsystems; reactions are grouped by the KEGG pathway of their KEGG reaction, so a group may be only a fragment of its pathway. Arrows are two-way because the pipeline did not curate directions.

- CoA + acetoacetyl-CoA(4-) <-> 2 acetyl-CoA(4-) in the intracellular. Acetyl-CoA:acetyl-CoA C-acetyltransferase (EC 2.3.1.16, 2.3.1.9), encoded by AZL_023130 or AZL_a02240 or AZL_a10870 or AZL_b02030 or AZL_c03390. KEGG R00238.
- acetoacetate + acetyl-CoA(4-) <-> (3S)-3-hydroxy-3-methylglutaryl-CoA(5-) in the intracellular. (S)-3-hydroxy-3-methylglutaryl-CoA acetoacetate-lyase (acetyl-CoA-forming) (EC 4.1.3.4), encoded by AZL_a02290 or MetaCyc_GBYD_3180_MONOMER. KEGG R01360.
- H2O + 3-methylglutaconyl-CoA <-> (3S)-3-hydroxy-3-methylglutaryl-CoA(5-) in the intracellular. (S)-3-Hydroxy-3-methylglutaryl-CoA hydro-lyase (trans-3-methylglutaconyl-CoA-forming) (EC 4.2.1.18), encoded by AZL_a02270 or MetaCyc_GBYD_3178_MONOMER. KEGG R02085.
- CoA + 2-methylacetoacetyl-CoA(4-) <-> acetyl-CoA(4-) + propionyl-CoA(4-) in the intracellular. acetyl-CoA:propanoyl-CoA 2-C-acetyltransferase (EC 2.3.1.16, 2.3.1.9), encoded by AZL_b02160 or AZL_c00470. KEGG R00927.
- H(+) + (S)-methylmalonyl-CoA(5-) + ADP + phosphate <-> ATP + bicarbonate + propionyl-CoA(4-) in the intracellular. Propanoyl-CoA:carbon-dioxide ligase (ADP-forming) (EC 6.4.1.3), encoded by AZL_c04770 or AZL_c04780. KEGG R01859.
- H(+) + ADP + phosphate + 3-methylglutaconyl-CoA <-> ATP + 3-methylbut-2-enoyl-CoA + bicarbonate in the intracellular. 3-Methylcrotonoyl-CoA:carbon-dioxide ligase (ADP-forming) (EC 6.4.1.4), encoded by AZL_a02260 or AZL_a02280. KEGG R04138.
- H2O + 3-methylbut-2-enoyl-CoA <-> 3-hydroxyisovaleryl-CoA in the intracellular. 3-Hydroxyisopentyl-CoA hydro-lyase (EC 4.2.1.17), encoded by AZL_014060 or AZL_026710 or AZL_a11100 or AZL_b01620 or AZL_b01630 or AZL_b02130. KEGG R04137.
- H(+) + isovaleryl-CoA + FAD <-> H(+) + FADH2 + 3-methylbut-2-enoyl-CoA in the intracellular. 3-methylbutanoyl-CoA:(acceptor) 2,3-oxidoreductase (EC 1.3.8.4, 1.3.8.7, 1.3.99.10, 1.3.99.3), encoded by AZL_a02230 or AZL_a11210 or AZL_b02310 or AZL_e01460. KEGG R04095.
- CoA + NAD(+) + (S)-methylmalonate semialdehyde <-> NADH(2-) + CO(2) + propionyl-CoA(4-) in the intracellular. (S)-Methylmalonate semialdehyde:NAD+ oxidoreductase (CoA-propanoylating) (EC 1.2.1.27), encoded by AZL_a07240 or AZL_b01030 or AZL_d04790. KEGG R00935.
- 2 H(+) + (S)-3-methyl-2-oxovalerate + Thiamine diphosphate <-> CO(2) + 2-Methyl-1-hydroxybutyl-TPP in the intracellular. R07603 (EC 1.2.4.4), encoded by AZL_015170 or AZL_025020. KEGG R07603.
- H(+) + [Dihydrolipoyllysine-residue (2-methylpropanoyl)transferase] S-(2-methylbutanoyl)dihydrolipoyllysine + Thiamine diphosphate <-> 2-Methyl-1-hydroxybutyl-TPP + Enzyme N6-(lipoyl)lysine in the intracellular. R07604 (EC 1.2.4.4), encoded by AZL_015170 or AZL_025020. KEGG R07604.
- H(+) + NADH(2-) + Enzyme N6-(lipoyl)lysine <-> dihydrolipoylprotein + NAD(+) in the intracellular. enzyme N6-(dihydrolipoyl)lysine:NAD+ oxidoreductase (EC 1.8.1.4), encoded by AZL_015170 or AZL_025020 or AZL_025780 or AZL_025790 or AZL_009060 or AZL_009070 or AZL_009080 or AZL_015190 or AZL_015200 or AZL_015210 or AZL_a07580 or AZL_b00670 or AZL_b01470 or AZL_b01480. KEGG R07618.
- dihydrolipoylprotein + 2-methylbutanoyl-CoA <-> CoA + [Dihydrolipoyllysine-residue (2-methylpropanoyl)transferase] S-(2-methylbutanoyl)dihydrolipoyllysine in the intracellular. (S)-2-methylbutanoyl-CoA:enzyme N6-(dihydrolipoyl)lysine S-(2-methylbutanoyl)transferase (EC 2.3.1.168), encoded by AZL_015170 or AZL_025020. KEGG R03174.
- 3-hydroxy-2-isobutyrate + NAD(+) <-> H(+) + NADH(2-) + (S)-methylmalonate semialdehyde in the intracellular. 3-Hydroxy-2-methylpropanoate:NAD+ oxidoreductase (EC 1.1.1.31, 1.1.1.35), encoded by AZL_a11100 or AZL_a04610 or AZL_d04810 or MetaCyc_GBYD_3422_MONOMER or MetaCyc_GBYD_5769_MONOMER or MetaCyc_GBYD_4136_MONOMER. KEGG R05066.
- H2O + NAD(+) + (S)-methylmalonate semialdehyde <-> 2 H(+) + NADH(2-) + methylmalonate(2-) in the intracellular. (S)-Methylmalonate semialdehyde:NAD+ oxidoreductase (EC 1.2.1.3), encoded by AZL_b03600 or AZL_c00820 or AZL_c03200 or AZL_d02870 or AZL_d03890 or AZL_e04130. KEGG R03869.
- H(+) + NADH(2-) + 2-methylacetoacetyl-CoA(4-) <-> (2S,3S)-3-hydroxy-2-methylbutanoyl-CoA(4-) + NAD(+) in the intracellular. (2S,3S)-3-hydroxy-2-methylbutanoyl-CoA:NAD+ oxidoreductase (EC 1.1.1.178, 1.1.1.35), encoded by AZL_a11100. KEGG R04203.
- H2O + 2-methylbut-2-enoyl-CoA <-> (2S,3S)-3-hydroxy-2-methylbutanoyl-CoA(4-) in the intracellular. (2S,3S)-3-Hydroxy-2-methylbutanoyl-CoA hydro-liase (EC 4.2.1.17), encoded by AZL_014060 or AZL_026710 or AZL_a11100 or AZL_b01620 or AZL_b01630 or AZL_b02130. KEGG R04204.
- H(+) + NADH(2-) + NH4(+) + 4-methyl-2-oxopentanoate <-> L-leucine zwitterion + H2O + NAD(+) in the intracellular. L-leucine:NAD+ oxidoreductase (deaminating) (EC 1.4.1.9), encoded by AZL_001770 or AZL_a04880 or AZL_a06150 or AZL_c04960. KEGG R01088.
- 4-methyl-2-oxopentanoate + L-glutamate <-> L-leucine zwitterion + 2-oxoglutarate in the intracellular. L-Leucine:2-oxoglutarate aminotransferase (EC 2.6.1.42, 2.6.1.6, 2.6.1.67), encoded by AZL_001770 or AZL_a04880 or AZL_a06150 or AZL_c04960 or MetaCyc_GBYD_3552_MONOMER or MetaCyc_GBYD_5245_MONOMER or MetaCyc_GBYD_3449_MONOMER or MetaCyc_GBYD_3576_MONOMER or MetaCyc_GBYD_179_MONOMER. KEGG R01090.
- 3-methyl-2-oxobutanoate + L-glutamate <-> L-valine zwitterion + 2-oxoglutarate in the intracellular. L-Valine:2-oxoglutarate aminotransferase (EC 2.6.1.42, 2.6.1.6), encoded by AZL_001770 or AZL_a04880 or AZL_a06150 or AZL_c04960 or MetaCyc_GBYD_3552_MONOMER or MetaCyc_GBYD_5245_MONOMER or MetaCyc_GBYD_3449_MONOMER or MetaCyc_GBYD_3576_MONOMER or MetaCyc_GBYD_179_MONOMER. KEGG R01214.
- 2-oxoglutarate + L-isoleucine zwitterion <-> (S)-3-methyl-2-oxovalerate + L-glutamate in the intracellular. L-Isoleucine:2-oxoglutarate aminotransferase (EC 2.6.1.42, 2.6.1.67), encoded by AZL_001770 or AZL_a04880 or AZL_a06150 or AZL_c04960 or MetaCyc_GBYD_3552_MONOMER or MetaCyc_GBYD_5245_MONOMER or MetaCyc_GBYD_3449_MONOMER or MetaCyc_GBYD_3576_MONOMER or MetaCyc_GBYD_179_MONOMER. KEGG R02199.
- H2O + L-isoleucine zwitterion + dioxygen <-> NH4(+) + hydrogen peroxide + (S)-3-methyl-2-oxovalerate in the intracellular. L-Isoleucine:oxygen oxidoreductase (deaminating) (EC 1.4.3.2), encoded by AZL_001770 or AZL_a04880 or AZL_a06150 or AZL_c04960. KEGG R02197.
- H(+) + NADH(2-) + NH4(+) + 3-methyl-2-oxobutanoate <-> L-valine zwitterion + H2O + NAD(+) in the intracellular. L-Valine:NAD+ oxidoreductase(deaminating) (EC 1.4.1.23, 1.4.1.9), encoded by AZL_001770 or AZL_a04880 or AZL_a06150 or AZL_c04960. KEGG R01434.
- 2-oxoglutarate + (S)-3-aminoisobutyric acid zwitterion <-> L-glutamate + (S)-methylmalonate semialdehyde in the intracellular. L-3-amino-isobutanoate:2-oxoglutarate aminotransferase (EC 2.6.1.22), encoded by AZL_c00280 or MetaCyc_GBYD_4771_MONOMER. KEGG R04188.
- L-alanine zwitterion + (S)-methylmalonate semialdehyde <-> (S)-3-aminoisobutyric acid zwitterion + pyruvate in the intracellular. L-Alanine:3-oxopropanoate aminotransferase (EC 2.6.1.18), encoded by AZL_a07230. KEGG R04187.
- succinyl-CoA(5-) <-> (R)-methylmalonyl-CoA(5-) in the intracellular. (R)-Methylmalonyl-CoA CoA-carbonylmutase (EC 5.4.99.2), encoded by AZL_c04760. KEGG R00833.
- (R)-methylmalonyl-CoA(5-) <-> (S)-methylmalonyl-CoA(5-) in the intracellular. Methylmalonyl-CoA epimerase (EC 5.1.99.1), encoded by AZL_021310. KEGG R02765.
- H2O + methacrylyl-CoA <-> (S)-3-hydroxyisobutyryl-CoA in the intracellular. (S)-3-Hydroxyisobutyryl-CoA hydro-lyase (EC 4.2.1.17), encoded by AZL_014060 or AZL_026710 or AZL_a11100 or AZL_b01620 or AZL_b01630 or AZL_b02130. KEGG R04224.
- AH2 + methacrylyl-CoA <-> isobutyryl-CoA + an oxidized electron acceptor in the intracellular. 2-methylpropanoyl-CoA:(acceptor) 2,3-oxidoreductase (EC 1.3.8.1, 1.3.8.7, 1.3.99.-, 1.3.99.12), encoded by AZL_a11210 or AZL_b02310 or AZL_e01460. KEGG R02661.
- AH2 + 2-methylbut-2-enoyl-CoA <-> 2-methylbutanoyl-CoA + an oxidized electron acceptor in the intracellular. (S)-2-methylbutanoyl-CoA:acceptor 2,3-oxidoreductase (EC 1.3.8.1, 1.3.8.7, 1.3.99.12, 1.3.99.2, 1.3.99.3), encoded by AZL_a11210 or AZL_b02310 or AZL_e01460. KEGG R03172.